Organism: Triticum dicoccoides
Source: MapMan bin assignment (PLAZA 5.0)

Genes assigned to this bin (3):
- LOC119292240 (pre-mRNA-splicing factor ATP-dependent RNA helicase DEAH1-like)
- LOC119307035 (pre-mRNA-splicing factor ATP-dependent RNA helicase DEAH1-like)
- TRIDC1AG036680

MapMan bin: RNA processing > pre-mRNA splicing > spliceosome assembly and disassembly > RNA helicase activities > RNA helicase (Prp2)
Identifier: 16.2.7.1.5
Parent bin: RNA processing > pre-mRNA splicing > spliceosome assembly and disassembly > RNA helicase activities
